Organism: Pacificibacter marinus. Proteins placed by automatic annotation (unreviewed entries).

Member: acyl phosphate:glycerol-3-phosphate acyltransferase (EC 2.3.1.275). Genes: plsY (PAM7971_03288, A0A1Y5TGL5)
  an acyl phosphate + sn-glycerol 3-phosphate = a 1-acyl-sn-glycero-3-phosphate + phosphate [RHEA:34075]
Member: phosphate acyltransferase (EC 2.3.1.274). Genes: plsX (PAM7971_00709, A0A1Y5RUC6)
  a fatty acyl-[ACP] + phosphate = an acyl phosphate + holo-[ACP] [RHEA:42292]

Pathway: phospholipid metabolism (lipid metabolism) in Pacificibacter marinus.
